# Glyoxylate and dicarboxylate metabolism - Pyrococcus sp. ST04
KEGG pathway pys00630
Organism: Pyrococcus sp. ST04 (Prokaryotes > Archaea > Methanobacteriota > Pyrococcus)
Projected from a reference pathway through KEGG orthologs, so not all of it need apply to this organism.
Class: Metabolism > Carbohydrate metabolism

Propanoyl-CoA metabolism, propanoyl-CoA => succinyl-CoA (module M00741, partly present):
Step 1: Propanoyl-CoA => (S)-Methylmalonyl-CoA. Reaction R01859. No gene is listed for this step.
Step 2: (S)-Methylmalonyl-CoA => (R)-Methylmalonyl-CoA. (R)-Methylmalonyl-CoA <=> (S)-Methylmalonyl-CoA (R02765, EC 5.1.99.1). Catalysed by methylmalonyl-CoA/ethylmalonyl-CoA epimerase: Py04_0191.
Step 3: (R)-Methylmalonyl-CoA <=> Succinyl-CoA (R00833, EC 5.4.99.2). Catalysed by methylmalonyl-CoA mutase, N-terminal domain: Py04_1276; methylmalonyl-CoA mutase, C-terminal domain: Py04_0199.

Further reactions:
- Acetyl-CoA => Acetoacetyl-CoA. 2 Acetyl-CoA <=> CoA + Acetoacetyl-CoA (R00238, EC 2.3.1.9). Catalysed by acetyl-CoA C-acetyltransferase: Py04_1084.
- (2S)-Ethylmalonyl-CoA <=> (2R)-Ethylmalonyl-CoA (R09979, EC 5.1.99.1). Catalysed by methylmalonyl-CoA/ethylmalonyl-CoA epimerase: Py04_0191.
- D-Ribulose 1,5-bisphosphate => 2-Phosphoglycolate + 3-Phospho-D-glycerate. D-Ribulose 1,5-bisphosphate + Oxygen <=> 3-Phospho-D-glycerate + 2-Phosphoglycolate (R03140, EC 4.1.1.39). Catalysed by ribulose-bisphosphate carboxylase large chain: Py04_1155.
- 2-Phosphoglycolate => Glycolate. 2-Phosphoglycolate + H2O <=> Glycolate + Orthophosphate (R01334, EC 3.1.3.18). Catalysed by phosphoglycolate phosphatase: Py04_1333; phosphoglycolate phosphatase: Py04_0573.
- Glyoxylate + L-Glutamate => 2-Oxoglutarate + Glycine. Glycine + 2-Oxoglutarate <=> Glyoxylate + L-Glutamate (R00372, EC 2.6.1.-). Catalysed by 2-aminoadipate transaminase: Py04_0274, Py04_1642; glyoxylate aminotransferase: Py04_1260.
- Glyoxylate => Glycine. L-Alanine + Glyoxylate <=> Pyruvate + Glycine (R00369, EC 2.6.1.-). Catalysed by 2-aminoadipate transaminase: Py04_0274, Py04_1642; glyoxylate aminotransferase: Py04_1260.
- Glycine => L-Serine. 5,10-Methylenetetrahydrofolate + Glycine + H2O <=> Tetrahydrofolate + L-Serine (R00945, EC 2.1.2.1). Catalysed by glycine hydroxymethyltransferase: Py04_1543.
- Hydroxypyruvate => D-Glycerate. D-Glycerate + NAD+ <=> Hydroxypyruvate + NADH + H+ (R01388, EC 1.1.1.26). Catalysed by glyoxylate reductase: Py04_0564, Py04_0612.
- Glycine => Ammonia. Glycine + Tetrahydrofolate + NAD+ <=> 5,10-Methylenetetrahydrofolate + Ammonia + CO2 + NADH + H+ (R01221, EC 1.4.1.27). Catalysed by glycine cleavage system P protein (glycine dehydrogenase) subunit 1: Py04_0052; glycine cleavage system P protein (glycine dehydrogenase) subunit 2: Py04_0051; glycine cleavage system T protein (aminomethyltransferase): Py04_0944; glycine cleavage system H protein: Py04_1265.
- Acetyl-CoA + Oxaloacetate <=> Citrate. Citrate + CoA <=> Acetyl-CoA + H2O + Oxaloacetate (R00351, EC 2.3.3.1, 2.3.3.5). Catalysed by citrate synthase: Py04_0358.
- Citrate <=> cis-Aconitate. Citrate <=> cis-Aconitate + H2O (R01325, EC 4.2.1.3). Catalysed by aconitate hydratase: Py04_0356.
- cis-Aconitate <=> Isocitrate. Isocitrate <=> cis-Aconitate + H2O (R01900, EC 4.2.1.3). Catalysed by aconitate hydratase: Py04_0356.
- Glycolate <=> Glyoxylate. Glycolate + NAD+ <=> Glyoxylate + NADH + H+ (R00717, EC 1.1.1.26). Catalysed by glyoxylate reductase: Py04_0564, Py04_0612.
- L-Glutamate => L-Glutamine. ATP + L-Glutamate + Ammonia <=> ADP + Orthophosphate + L-Glutamine (R00253, EC 6.3.1.2). Catalysed by glutamine synthetase: Py04_0623.
- D-Glycerate => 2-Phospho-D-glycerate. D-Glycerate + ATP <=> 2-Phospho-D-glycerate + ADP (R08572, EC 2.7.1.165). Catalysed by glycerate 2-kinase: Py04_0545.

Compounds on the reference map, across all species:
Oxygen; CO2; Ammonia; Pyruvate; Acetyl-CoA; L-Glutamate; 2-Oxoglutarate; Hydrogen peroxide; Acetate; Oxaloacetate; Glycine; Succinate; Glyoxylate; L-Aspartate; Formate; L-Glutamine; L-Serine; Succinyl-CoA; Propanoyl-CoA; Glycerone phosphate; Butanoyl-CoA; (S)-Malate; Citrate; Glycolate; Hydroxypyruvate; 3-Phospho-D-glycerate; Oxalate; D-Glycerate; Glycolaldehyde; Isocitrate; Oxalyl-CoA; Acetoacetyl-CoA; cis-Aconitate; meso-Tartaric acid; 2-Phospho-D-glycerate; (S)-Methylmalonyl-CoA; Formyl-CoA; Crotonoyl-CoA; Pentanoyl-CoA; (R,R)-Tartaric acid; Dihydroxyfumarate; 2-Phosphoglycolate; 4-Hydroxy-2-oxoglutarate; 2-Hydroxy-3-oxopropanoate; D-Ribulose 1,5-bisphosphate; (R)-Methylmalonyl-CoA; Ethylene glycol; Mesaconate; 3-Ethylmalate; 3-Oxalomalate; 3-Propylmalate; Formyl phosphate; 2-Hydroxy-3-oxoadipate; 2-Hydroxy-3-oxosuccinate; trans-2,3-Epoxysuccinate; (R)-3-Hydroxybutanoyl-CoA; L-threo-3-Methylaspartate; L-Malyl-CoA; Iminoaspartate; L-erythro-3-Methylmalyl-CoA; 2-Methylfumaryl-CoA; N-Formylderivatives; (2S)-Ethylmalonyl-CoA; (2S)-Methylsuccinyl-CoA; D-erythro-3-Hydroxyaspartate; (2R)-Ethylmalonyl-CoA; D-Ribulose 1-phosphate

Modules complete in this genome:
- Pentose bisphosphate pathway (nucleoside degradation), archaea, nucleoside/NMP => 3-PGA/glycerone phosphate (M00968)

Related pathways:
- Glycolysis / Gluconeogenesis; Citrate cycle (TCA cycle); Pentose phosphate pathway; Fatty acid degradation; Purine metabolism; Alanine, aspartate and glutamate metabolism; Glycine, serine and threonine metabolism; Cysteine and methionine metabolism; Pyruvate metabolism; Carbon fixation by Calvin cycle; Vitamin B6 metabolism; Nitrogen metabolism
